Biotin biosynthesis in Mycobacterium asiaticum

Class: Cofactor biosynthesis. Proteins placed by automatic annotation (unreviewed entries).

Sub-pathway: 7,8-diaminononanoate from 8-amino-7-oxononanoate (SAM route)
Step 1 of 1: adenosylmethionine--8-amino-7-oxononanoate transaminase (EC 2.6.1.62). Genes: bioA (A5636_10915, A0A1A3MTX6)
  (8S)-8-amino-7-oxononanoate + S-adenosyl-L-methionine = S-adenosyl-4-methylsulfanyl-2-oxobutanoate + (7R,8S)-7,8-diammoniononanoate [RHEA:16861]

Sub-pathway: biotin from 7,8-diaminononanoate
Step 1 of 2: dethiobiotin synthase (EC 6.3.3.3). Genes: bioD (A5636_10925, A0A1A3MWJ2)
  (7R,8S)-7,8-diammoniononanoate + CO2 + ATP = (4R,5S)-dethiobiotin + ADP + phosphate + 3 H(+) [RHEA:15805]
Step 2 of 2: biotin synthase (EC 2.8.1.6). Genes: bioB (A5636_10950, A0A1A3MSN3)
  (4R,5S)-dethiobiotin + (sulfur carrier)-SH + 2 reduced [2Fe-2S]-[ferredoxin] + 2 S-adenosyl-L-methionine = (sulfur carrier)-H + biotin + 2 5'-deoxyadenosine + 2 L-methionine + 2 oxidized [2Fe-2S]-[ferredoxin] [RHEA:22060]
